MapMan bin: Cell wall organisation > pectin > rhamnogalacturonan I > modification and degradation > alpha-L-arabinofuranosidase activities > bifunctional alpha-L-arabinofuranosidase and beta-D-xylosidase (BXL)
Species: Davidia involucrata
Database: MapMan bin assignment (PLAZA 5.0)
Identifier: 21.3.2.2.4.2
Parent bin: Cell wall organisation > pectin > rhamnogalacturonan I > modification and degradation > alpha-L-arabinofuranosidase activities

Genes assigned to this bin (11):
- Dinv44753
- Dinv19321
- Dinv15198
- Dinv10083
- Dinv09052
- Dinv31044
- Dinv31056
- Dinv36979
- Dinv15199
- Dinv15803
- Dinv19317
